Urea degradation in Glaciimonas immobilis

Class: Nitrogen metabolism. Proteins placed by automatic annotation (unreviewed entries).

Sub-pathway: CO(2) and NH(3) from urea (urease route)
Step 1 of 1: urease (EC 3.5.1.5). Genes: ureC (HNR39_000347, A0A840RK12), ureB (HNR39_000348, A0A840RNM4), ureA (HNR39_000349, A0A840RPW2)
  urea + 2 H2O + H(+) = hydrogencarbonate + 2 NH4(+) [RHEA:20557]
